Bifidobacterium breve 689b: enzymatic reactions outside pathways, EC 6.5

Source: Bifidobacterium_breve_689b_PGDB

Reactions:
- a [DNA]-3'-hydroxyl + a 5'-phospho-[DNA] + NAD+ => a deoxyribonucleic acid + AMP + β-nicotinamide D-ribonucleotide + H+ (EC 6.5.1.6, 6.5.1.2; DNA-LIGASE-NAD+-RXN)
   enzyme: DNA ligase A, encoded by ligA (KFKCNJGC_00689)
